L-arginine degradation via ADI pathway in Vibrio xiamenensis

Class: Amino-acid degradation. Proteins placed by automatic annotation (unreviewed entries).

Sub-pathway: carbamoyl phosphate from L-arginine
Step 1 of 2: arginine deiminase (EC 3.5.3.6). Genes: arcA (SAMN04488136_11436, A0A1G8BTE4)
  L-arginine + H2O = L-citrulline + NH4(+) [RHEA:19597]
